Organism: Barnesiella intestinihominis YIT 11860. Proteins placed by automatic annotation (unreviewed entries).

Member: thymidylate synthase (EC 2.1.1.45). Genes: thyA (HMPREF9448_02433, K0WT16)
  dUMP + (6R)-5,10-methylene-5,6,7,8-tetrahydrofolate = 7,8-dihydrofolate + dTMP [RHEA:12104]

Pathway: dTTP biosynthesis (pyrimidine metabolism) in Barnesiella intestinihominis YIT 11860.
